RNA Polymerase I Promoter Escape

Organism: Danio rerio
Source: Reactome R-DRE-73772; GO: transcription initiation at RNA polymerase I promoter (GO:0006361)

Inferred computationally, by protein orthology, from the curated human pathway; names of forms and residue numbers follow that pathway's proteins.

PMID: 11032814, 9649439

Parent pathway: RNA Polymerase I Promoter Clearance

Steps in order:

Step 1: Loss of Rrn3 from RNA Polymerase I promoter escape complex
RNA Polymerase I Transcription Initiation complex -> RRN3 + RNA Polymerase I promoter escape complex
Compartment: nucleoplasm
Where:
  RNA Polymerase I Transcription Initiation complex = complex of Active RNA Polymerase I, Acetylayed SL1:PhosUBF-1:rDNA promoter, TFIIH
  Active RNA Polymerase I = complex of RRN3, RNA Polymerase I Holoenzyme
  RNA Polymerase I Holoenzyme = complex of Ghost homologue of POLR1D, POLR2F, polr2eb, POLR1E, POLR1A, POLR2H, pho, POLR1B, ZNRD1 (polr1h), polr1f, POLR1C, POLR2L, POLR2K
  Acetylayed SL1:PhosUBF-1:rDNA promoter = complex of Phosphorylated UBF-1:rDNA promoter, Acetylated SL1
  Phosphorylated UBF-1:rDNA promoter = complex of rDNA Promoter, p-UBTF
  p-UBTF: with phosphorylated residue
  Acetylated SL1 = complex of Ghost homologue of TAF1D, Ghost homologue of TAF1C, TAF1A, TBP, Ac-TAF1B (taf1b)
  Ac-TAF1B (taf1b): with N6-acetyl-L-lysine
  TFIIH = complex of GTF2H5, GTF2H3, GTF2H1, ERCC3, GTF2H2, CAK, ERCC2, GTF2H4
  CAK = complex of Ghost homologue of CCNH, CDK7, MNAT1
  RNA Polymerase I promoter escape complex = complex of RNA Polymerase I Holoenzyme, Acetylated SL1, UBTF, TFIIH
PMID: 12646563
Leads to: step 2

Step 2: Elongation of pre-rRNA transcript
elongating pre-rRNA transcript + NTP(4-) -> elongating pre-rRNA transcript
Compartment: nucleoplasm
Catalysed by: RNA Polymerase I promoter escape complex, DNA-directed RNA polymerase activity (EC 2.7.7.6)
Activated by: Chromatin (H3K9me2):CBX3
Where:
  NTP(4-) = nucleoside 5'-triphoshate(4-)
  Chromatin (H3K9me2):CBX3 = complex of cbx3a, Chromatin (H3K9me2)
  Chromatin (H3K9me2) = complex of DNA, Nucleosome with H3K9me2
  Nucleosome with H3K9me2 = complex of 2 Histone H2A, 2 Histone H2B, 2 si:ch1073-159d7.2, 2 Me2K10-HIST1H3A (hist2h3ca1)
  Histone H2A = any of Homologues of HIST1H2AB, Homologues of HIST1H2AJ, zgc:56685 (h2af1al)(2-130), h2ax1(2-129), Homologues of H2AFV
  Homologues of HIST1H2AB = any of si:ch1073-153i20.5, hist1h2a6, si:ch211-113a14.25(2-130), hist1h2a10, hist1h2a1 homologue E7FE07, hist1h2a11 (si:ch1073-159d7.11)(2-130), hist1h2a2 (hist1h2a4), hist1h2a3, h2ax(2-130)
  Homologues of HIST1H2AJ = any of si:ch211-113a14.25(2-128), hist1h2a11 (si:ch1073-159d7.11)(2-128), h2ax(2-128)
  Homologues of H2AFV = any of h2az2b, h2az2a
  Histone H2B = any of hist2h2l, Homologues of HIST1H2BA
  Homologues of HIST1H2BA = any of si:dkey-23a13.22, HIST1H2BA (zgc:173585), HIST1H2BA (zgc:173587), LOC570661 (zgc:194989), HIST1H2BA homologue R4GE15, si:dkey-261m9.19, si:dkey-261m9.6
  Me2K10-HIST1H3A (hist2h3ca1): with N6,N6-dimethyl-L-lysine at 10
PMID: 14969726

Participating genes (50): A0A0R4I9V4, A0A8M3BEN4, E7FE07, R4GE15, cbx3a, cdk7, ercc2, ercc3, gtf2h1, gtf2h2, gtf2h3, gtf2h4, gtf2h5, h2af1al, h2ax, h2ax1, h2az2a, h2az2b, hist1h2a10, hist1h2a3, hist1h2a4, hist1h2a6, hist2h2l, hist2h3ca1, pho, polr1b, polr1c, polr1e, polr1f, polr1h, polr2eb, polr2f, polr2h, polr2k, polr2l, rrn3, si:ch1073-153i20.5, si:ch1073-159d7.11, si:ch1073-159d7.2, si:ch211-113a14.25, si:dkey-23a13.22, si:dkey-261m9.19, si:dkey-261m9.6, taf1a, taf1b, tbp, ubtf, zgc:173585, zgc:173587, zgc:194989